Pantothenate/CoA biosynthesis in Cellvibrio japonicus Ueda107

Genome GCF_000019225.1 (Gammaproteobacteria); 6 of 13 orthologous groups present.

- PanB, Ketopantoate hydroxymethyltransferase (COG0413; EC 2.1.2.11): CJA_RS01895 (WP_012486067.1, 280 aa)
- PanD, Aspartate 1-decarboxylase (COG0853; EC 4.1.1.11): CJA_RS14295 (WP_012488555.1, 126 aa)
- PanC, Pantothenate synthetase (pantoate--beta-alanine ligase, AMP-forming) (COG0414; EC 6.3.2.1): CJA_RS14300 (WP_012488556.1, 283 aa)
- CoaBC, Phosphopantothenoylcysteine synthetase (COG0452; EC 4.1.1.36;EC 6.3.2.5): CJA_RS16980 (WP_085953173.1, 405 aa)
- CoaD, Phosphopantetheine adenylyltransferase (COG0669; EC 2.7.7.3): CJA_RS16890 (WP_041552641.1, 160 aa)
- CoaE, Dephospho-CoA kinase (COG0237; EC 2.7.1.24): CJA_RS13195 (WP_012488327.1, 205 aa)
Not found in this genome: PanE (COG1893), GadA (COG0076), aPPS (COG1701), CoaA (COG1072), PanK (COG5146), PoK (COG1829), CAB4 (COG1019)
